XMP biosynthesis via de novo pathway in Neobacillus mesonae

Class: Purine metabolism. Proteins placed by automatic annotation (unreviewed entries).

Sub-pathway: XMP from IMP
Step 1 of 1: IMP dehydrogenase (EC 1.1.1.205). Genes: guaB (CHR53_00075, A0A3Q9QVI6)
  IMP + NAD(+) + H2O = XMP + NADH + H(+) [RHEA:11708]
